A KEGG organism pathway
Organism: Stenotrophomonas oahuensis (Prokaryotes > Bacteria > other Gammaproteobacteria > Stenotrophomonas)
Projected from a reference pathway through KEGG orthologs, so not all of it need apply to this organism.

[Reactions]
  Trinitrotoluene => 4-Hydroxylamino-2,6-dinitrotoluene. Trinitrotoluene + 2 NADPH + 2 H+ <=> 4-Hydroxylamino-2,6-dinitrotoluene + 2 NADP+ + H2O (R08014, EC 1.-.-.-). Catalysed by N-ethylmaleimide reductase: PDM29_08050, PDM29_18885.
  Trinitrotoluene => 4-Hydroxylamino-2,6-dinitrotoluene. Trinitrotoluene + 2 NADH + 2 H+ <=> 4-Hydroxylamino-2,6-dinitrotoluene + 2 NAD+ + H2O (R08017, EC 1.-.-.-). Catalysed by N-ethylmaleimide reductase: PDM29_08050, PDM29_18885.
  Trinitrotoluene => 2-Hydroxylamino-4,6-dinitrotoluene. Trinitrotoluene + 2 NADH + 2 H+ <=> 2-Hydroxylamino-4,6-dinitrotoluene + 2 NAD+ + H2O (R08042, EC 1.-.-.-). Catalysed by N-ethylmaleimide reductase: PDM29_08050, PDM29_18885.

This pathway is Nitrotoluene degradation - Stenotrophomonas oahuensis.
KEGG pathway sou00633
Class: Metabolism > Xenobiotics biodegradation and metabolism
